Severe drought

Organism: Camelina sativa
Source: Plant Reactome R-CST-9928831

Inferred computationally, by protein orthology, from the curated rice pathway; names of forms and residue numbers follow that pathway's proteins.

Parent pathway: Flowering under drought stress

Steps (the source gives no order; links and order are inferred where one step's product is used by another):

1. Expression of RCN1
Outputs: Homologues of RCN1
Takes place in: nucleoplasm
Where:
  Homologues of RCN1 = any of Csa16g051720, Csa05g041380, LOC104708741, LOC104734406, Csa07g061090, LOC104768571
Leads to: step 2

2. Translocation of RCN1
Inputs: Homologues of RCN1 [nucleoplasm]
Outputs: Homologues of RCN1 [cytosol]
Leads to: step 3

3. Formation of RCN:14-3-3 tetramer
Inputs: 2 Homologues of 14-3-3 (LOC_Os02g36974) + 2 Homologues of RCN1
Outputs: RCN:14-3-3 tetramer
Takes place in: cytosol
Where:
  Homologues of 14-3-3 (LOC_Os02g36974) = any of LOC104732995, LOC104763866, LOC104705890, LOC104744330, Csa11g081240, LOC104769858, LOC104724209, LOC104735629, Csa02g042980, LOC104775989, LOC104719517
  RCN:14-3-3 tetramer = complex of 2 Homologues of 14-3-3 (LOC_Os02g36974), 2 Homologues of RCN1
Leads to: step 4

4. Translocation of RCN:14-3-3 tetramer
Inputs: RCN:14-3-3 tetramer [cytosol]
Outputs: RCN:14-3-3 tetramer [nucleoplasm]

5. Expression of ABF1
Outputs: Homologues of ABF1
Takes place in: nucleoplasm
Where:
  Homologues of ABF1 = any of LOC104771565, LOC104738907, LOC104760540, LOC104725049, LOC104754520, LOC104761492

Participating genes (23): Csa02g042980, Csa05g041380, Csa07g061090, Csa11g081240, Csa16g051720, LOC104705890, LOC104708741, LOC104719517, LOC104724209, LOC104725049, LOC104732995, LOC104734406, LOC104735629, LOC104738907, LOC104744330, LOC104754520, LOC104760540, LOC104761492, LOC104763866, LOC104768571, LOC104769858, LOC104771565, LOC104775989